Hormone signaling - Drechmeria coniospora
KEGG pathway dcon04081
Organism: Drechmeria coniospora (Eukaryotes > Fungi > Ascomycetes > Sordariomycetes)
Genes are placed on KEGG's reference pathway by orthology. The organism may not use every step.
Class: Environmental Information Processing > Signaling molecules and interaction

Interactions and regulation (reference wiring, genes placed by orthology):
  3',5'-Cyclic AMP activates DCS_01232/DCS_01802.
  DCS_03638 activates DCS_05418/DCS_08179.

Genes:
  DCS_03638 (63716281): (RefSeq) G protein beta subunit [K04536]
  DCS_01232 (63713875): (RefSeq) cAMP-dependent protein kinase catalytic subunit [K04345; EC 2.7.11.11]
  DCS_01802 (63714445): (RefSeq) catalytic subunit of the PKA [K04345; EC 2.7.11.11]
  DCS_00654 (63713297): (RefSeq) hypothetical protein [K04630]
  DCS_02563 (63715206): (RefSeq) guanine nucleotide-binding protein alpha-1 subunit [K04630]
  DCS_05107 (63717750): (RefSeq) hypothetical protein [K14685]
  DCS_05418 (63718061): (RefSeq) putative GTPase Rho [K04513]
  DCS_08179 (63720822): (RefSeq) hypothetical protein [K04513]
  DCS_06419 (63719062): (RefSeq) hemolysin-iii channel protein [K07297]
  DCS_07521 (63720164): (RefSeq) hemolysin-III family protein [K07297]
